Organism: Spirodela polyrhiza
Source: SpirodelaCyc enzyme list, placed on PMN pathways by enzyme name (computationally predicted pathway/genome database)

Reaction steps:
1. H+ + H2O + cytidine => uridine + ammonium (EC 3.5.4.5)
   enzyme: cytidine deaminase, encoded by SPIPO14G0010500
2. uridine + ATP => H+ + UMP + ADP (EC 2.7.1.48)
   enzyme: uridine kinase, encoded by SPIPO14G0046800, SPIPO14G0046900, SPIPO20G0004700, SPIPO5G0020700, SPIPO5G0022800, SPIPO2G0057000, SPIPO28G0000800
3. cytidine + ATP => CMP + ADP + H+ (EC 2.7.1.48, 2.7.1.213)
   no enzyme is linked to this step in the database

Genes (8): SPIPO14G0010500, SPIPO14G0046800, SPIPO14G0046900, SPIPO20G0004700, SPIPO5G0020700, SPIPO5G0022800, SPIPO2G0057000, SPIPO28G0000800

This is the pathway pyrimidine ribonucleosides salvage I

Identifier: PWY-7193
Pathway class: Pyrimidine Nucleotide Salvage
Part of: superpathway of pyrimidine ribonucleosides salvage
Linked pathways: CMP -> CMP phosphorylation; UMP -> UTP and CTP de novo biosynthesis
Evidence in the reference record: experimental

Summary (from the reference record of this pathway):
General Background The essential ribonucleoside triphosphates (UTP and CTP) can be synthesized either de novo (see superpathway of pyrimidine ribonucleotides de novo biosynthesis) or by utilizing free pyrimidine bases (uracil and cytosine) or their nucleosides (uridine and cytidine) by importing them from the environment. Both free bases and nucleosides can be imported into the cell by specialized transporters [PMID 8982282, 22616996, 22857534]. On the other hand, nucleotides (which are phosphorylated) can not be imported due to their negative charge, and thus can not be salvaged from the environment. Salvage is very important for many types of organisms and cells. Studies with the plant Arabidopsis thaliana showed that uracil salvage is necessary for early development [PMID 19563437] and that uridine salvage plays a crucial role in photoassimilate allocation and partioning [PMID 21828290]. The inability to salvage uracil caused a light-dependent dramatic pale-green to albino phenotype, dwarfism and the inability to produce viable progeny in loss-of-function mutants [PMID 19563437]. In mammals it is generally accepted that only the liver and kidney maintain de novo pyrimidine and purine synthesis, and supply other tissues and organs, including the brain, with pyrimidine nucleosides (mainly uridine) and purine nucleosides and bases for nucleotide synthesis [PMID 11782482, 15772079, 16769123]. Any of the pyrimidine bases and pyrimidine nucleosides can in theory serve as a total source of pyrimidine for ribonucleoside triphosphates biosynthesis (and subsequently for deoxyribonucleoside triphosphates synthesis). It is well documented that yeast prefer to salvage nucleobases, while animals prefer the salvage of nucleosides. About This Pathway The key enzyme in this salvage pathway is uridine-cytidine kinase (also known as uridine kinase, EC 2.7.1.48). This enzyme catalyzes the phosphorylation of the nucleosides uridine and cytidine to their monophosphate forms. The enzyme is found in archaea, bacteria, fungi, plants and animals, although some differences exists among the enzymes. For example, the enzyme from Escherichia coli prefers GTP as the phosphate donor [PMID 211379], while the mammalian enzyme prefers ATP. The enzymes from Arabidopsis thaliana are dual-domain proteins, with the second domain resembling EC 2.4.2.9, uracil phosphoribosyltransferase, although they were shown to lack such activity [PMID 19563437]. Another enzyme that participates in the salvage of nucleosides is cytidine deaminase (EC 3.5.4.5). It has been shown in Escherichia coli that exogenously supplied cytidine is not directly converted to CMP. Instead, a very active cytidine deaminase converts it rapidly to uridine, which is phosphorylated to UMP, and eventually converted to UTP and CTP. However, exogenously supplied cytidine will be phosphorylated to CMP if cytidine deaminase is blocked by mutation. This pathway was shown to be the exclusive pyrimidine ribonucleoside salvage pathway operating in potato tubers [PMID 12244448].
